EMBL GEMs Bacillus boroniphilus JCM 21738: Cysteine Metabolism
Organism: Bacillus boroniphilus JCM 21738
13 reactions and 13 genes.
The model file names no subsystems; reactions are grouped by the subsystem or pathway that their identifiers have in BiGG, VMH, KEGG or MetaCyc, so a group may be only a fragment of its pathway.

reaction | equation | compartment | EC | gene rule | PMID
Alanyl aminopeptidase (cys-gly) | Cys-Gly + H2O -> L-Cysteine + Glycine | cytosol | 3.4.13.18 | WP_035209959.1 | -
Cysteine synthase  Thiosulfate | O-Acetyl-L-serine + Reduced thioredoxin + Thiosulfate <-> Acetate + L-Cysteine + H+ + Sulfite + Oxidized thioredoxin | cytosol | 2.5.1.47, 2.5.1.49, 4.2.99.8 | WP_023613292.1 | -
Cysteine Desulfhydrase | L-Cysteine + H2O -> Hydrogen sulfide + Ammonium + Pyruvate | cytosol | 4.4.1.8 | WP_023625778.1 or WP_023626969.1 | -
Cysteine synthase | O-Acetyl-L-serine + Hydrogen sulfide -> Acetate + L-Cysteine | cytosol | 2.5.1.47, 2.5.1.65 | WP_023613292.1 | -
Cysteine desulfurase | L-Cysteine -> L-Alanine + Sulfur | cytosol | - | WP_035209959.1 | -
Cysteine transaminase | 2-Oxoglutarate + L-Cysteine <-> L-Glutamate + Mercaptopyruvate | cytosol | 2.6.1.3 | WP_023614609.1 | -
Sulfate adenyltransferase | ATP + GTP + H2O + Sulfate -> Adenosine 5'-phosphosulfate + GDP + Phosphate + Diphosphate | cytosol | 2.7.7.4 | WP_023626433.1 | -
Adenylyl-sulfate kinase | Adenosine 5'-phosphosulfate + ATP -> ADP + H+ + 3'-Phosphoadenylyl sulfate | cytosol | 2.7.1.25 | WP_023625827.1 | -
Phosphoadenylyl-sulfate reductase (thioredoxin) | 3'-Phosphoadenylyl sulfate + Reduced thioredoxin -> 2 H+ + Adenosine 3',5'-bisphosphate + Sulfite + Oxidized thioredoxin | cytosol | 1.8.4.8 | WP_023627075.1 | -
3',5'-bisphosphate nucleotidase | H2O + Adenosine 3',5'-bisphosphate -> AMP + Phosphate | cytosol | 3.1.3.7 | - | -
Phosphoadenylyl-sulfate reductase (glutaredoxin) | Glutaredoxin (reduced) + 3'-Phosphoadenylyl sulfate -> Glutaredoxin (oxidized) + 2 H+ + Adenosine 3',5'-bisphosphate + Sulfite | cytosol | 1.8.4.8 | WP_023614785.1 | -
Serine O-acetyltransferase | Acetyl-CoA + L-Serine <-> O-Acetyl-L-serine + CoA | cytosol | 2.3.1.30 | WP_023615317.1 or WP_023625814.1 or WP_023626454.1 | -
O-acetyl-L-serine sulfhydrylase | O-Acetyl-L-serine + Thiosulfate -> Acetate + S-Sulfo-L-cysteine | cytosol | 2.5.1.47 | WP_023613292.1 or WP_023614893.1 | -